L-arginine biosynthesis in Haloechinothrix aidingensis

Class: Amino-acid biosynthesis. Proteins placed by automatic annotation (unreviewed entries).

Sub-pathway: N(2)-acetyl-L-ornithine from L-glutamate
Step 1 of 4: amino-acid N-acetyltransferase (EC 2.3.1.1); glutamate N-acetyltransferase (EC 2.3.1.35). Genes: argJ (H0B56_21635, A0A838AFN5)
  L-glutamate + acetyl-CoA = N-acetyl-L-glutamate + CoA + H(+) [RHEA:24292]
  N(2)-acetyl-L-ornithine + L-glutamate = N-acetyl-L-glutamate + L-ornithine [RHEA:15349]
Step 2 of 4: acetylglutamate kinase (EC 2.7.2.8). Genes: argB (H0B56_21630, A0A838AG74)
  N-acetyl-L-glutamate + ATP = N-acetyl-L-glutamyl 5-phosphate + ADP [RHEA:14629]
Step 3 of 4: N-acetyl-gamma-glutamyl-phosphate reductase (EC 1.2.1.38). Genes: argC (H0B56_21640, A0A838AGB8)
  N-acetyl-L-glutamate 5-semialdehyde + phosphate + NADP(+) = N-acetyl-L-glutamyl 5-phosphate + NADPH + H(+) [RHEA:21588]
Step 4 of 4: acetylornithine transaminase (EC 2.6.1.11). Genes: argD (H0B56_21625, A0A838AFL0)
  N(2)-acetyl-L-ornithine + 2-oxoglutarate = N-acetyl-L-glutamate 5-semialdehyde + L-glutamate [RHEA:18049]

Sub-pathway: carbamoyl phosphate from bicarbonate
Step 1 of 1: carbamoyl-phosphate synthase (glutamine-hydrolyzing) (EC 6.3.5.5). Genes: carA (H0B56_10540, A0A838A7J6)
  hydrogencarbonate + L-glutamine + 2 ATP + H2O = carbamoyl phosphate + L-glutamate + 2 ADP + phosphate + 2 H(+) [RHEA:18633]
  L-glutamine + H2O = L-glutamate + NH4(+) [RHEA:15889]
Step 1 of 1: carbamoyl-phosphate synthase (glutamine-hydrolyzing) (EC 6.3.5.5); carbamoyl-phosphate synthase (ammonia) (EC 6.3.4.16). Genes: carB (H0B56_10535, A0A838AA53)
  hydrogencarbonate + L-glutamine + 2 ATP + H2O = carbamoyl phosphate + L-glutamate + 2 ADP + phosphate + 2 H(+) [RHEA:18633]
  hydrogencarbonate + NH4(+) + 2 ATP = carbamoyl phosphate + 2 ADP + phosphate + 2 H(+) [RHEA:18029]

Sub-pathway: L-arginine from L-ornithine and carbamoyl phosphate
Step 2 of 3: argininosuccinate synthase (EC 6.3.4.5). Genes: argG (H0B56_21610, A0A838AG17)
  L-citrulline + L-aspartate + ATP = 2-(N(omega)-L-arginino)succinate + AMP + diphosphate + H(+) [RHEA:10932]
Step 3 of 3: argininosuccinate lyase (EC 4.3.2.1). Genes: argH (H0B56_21605, A0A838AG42)
  2-(N(omega)-L-arginino)succinate = fumarate + L-arginine [RHEA:24020]

Not placed at a step:
Other members. Genes: argR (H0B56_21615, A0A838AFX8)
